Protein lipoylation via endogenous pathway in Pontibacter chinhatensis

Class: Protein modification. Proteins placed by automatic annotation (unreviewed entries).

Sub-pathway: protein N(6)-(lipoyl)lysine from octanoyl-[acyl-carrier-protein]
Step 1 of 2: lipoyl(octanoyl) transferase (EC 2.3.1.181). Genes: lipB (SAMN05421739_103424, A0A1I2UDK3)
  octanoyl-[ACP] + L-lysyl-[protein] = N(6)-octanoyl-L-lysyl-[protein] + holo-[ACP] + H(+) [RHEA:17665]
Step 2 of 2: lipoyl synthase (EC 2.8.1.8). Genes: lipA (SAMN05421739_1038, A0A1I2T7N1)
  [[Fe-S] cluster scaffold protein carrying a second [4Fe-4S](2+) cluster] + N(6)-octanoyl-L-lysyl-[protein] + 2 oxidized [2Fe-2S]-[ferredoxin] + 2 S-adenosyl-L-methionine + 4 H(+) = [[Fe-S] cluster scaffold protein] + N(6)-[(R)-dihydrolipoyl]-L-lysyl-[protein] + 4 Fe(3+) + 2 hydrogen sulfide + 2 5'-deoxyadenosine + 2 L-methionine + 2 reduced [2Fe-2S]-[ferredoxin] [RHEA:16585]
